# Arginine biosynthesis - Zobellia laminariae
KEGG pathway zla00220
Organism: Zobellia laminariae (Prokaryotes > Bacteria > Bacteroidota > Zobellia)
Projected from a reference pathway through KEGG orthologs, so not all of it need apply to this organism.
Only part of this genome's gene assignments is listed here.
Class: Metabolism > Amino acid metabolism

## Arginine biosynthesis, glutamate => acetylcitrulline => arginine (module M00845, partly present)
(1) L-Glutamate => N-Acetyl-L-glutamate. Reaction R00259.
(2) N-Acetyl-L-glutamate => N-Acetyl-L-glutamate 5-phosphate. ATP + N-Acetyl-L-glutamate <=> ADP + N-Acetyl-L-glutamate 5-phosphate (R02649, EC 2.7.2.8). Catalysed by acetylglutamate kinase: argB (Q5W13_06045).
(3) N-Acetyl-L-glutamate 5-phosphate => N-Acetyl-L-glutamate 5-semialdehyde. N-Acetyl-L-glutamate 5-semialdehyde + Orthophosphate + NADP+ <=> N-Acetyl-L-glutamate 5-phosphate + NADPH + H+ (R03443, EC 1.2.1.38). Catalysed by N-acetyl-gamma-glutamyl-phosphate reductase: argC (Q5W13_06015).
(4) N-Acetyl-L-glutamate 5-semialdehyde => N-Acetylornithine. N-Acetylornithine + 2-Oxoglutarate <=> N-Acetyl-L-glutamate 5-semialdehyde + L-Glutamate (R02283, EC 2.6.1.11). Catalysed by acetylornithine/N-succinyldiaminopimelate aminotransferase: Q5W13_06025.
(5) N-Acetylornithine + Carbamoyl phosphate => N-Acetyl-L-citrulline. Reaction R07245.
(6) N-Acetyl-L-citrulline => L-Citrulline. N-Acetyl-L-citrulline + H2O <=> Acetate + L-Citrulline (R09107, EC 3.5.1.16). Catalysed by acetylornithine deacetylase: Q5W13_06050.
(7) L-Citrulline + L-Aspartate => N-(L-Arginino)succinate. Reaction R01954.
(8) N-(L-Arginino)succinate => L-Arginine + Fumarate. N-(L-Arginino)succinate <=> Fumarate + L-Arginine (R01086, EC 4.3.2.1). Catalysed by argininosuccinate lyase: argH (Q5W13_06055).

## Ornithine-ammonia cycle (module M00978, partly present)
(1) Ammonia => L-Glutamine. ATP + L-Glutamate + Ammonia <=> ADP + Orthophosphate + L-Glutamine (R00253, EC 6.3.1.2). Catalysed by glutamine synthetase: Q5W13_13930.
(2) L-Glutamine => Carbamoyl phosphate. 2 ATP + L-Glutamine + HCO3- + H2O <=> 2 ADP + Orthophosphate + L-Glutamate + Carbamoyl phosphate (R00575, EC 6.3.5.5). Catalysed by carbamoyl-phosphate synthase large subunit: Q5W13_05485, carB (Q5W13_16855); carbamoyl-phosphate synthase small subunit: carA (Q5W13_12560).
(3) Carbamoyl phosphate => L-Citrulline. Reaction R01398.
(4) L-Citrulline => N-(L-Arginino)succinate. Reaction R01954.
(5) N-(L-Arginino)succinate => L-Arginine. Reaction R01086 (argH), as in step 8 of module M00845.
(6) L-Arginine => CO2 + Ammonia. Reaction R13308.

## Further reactions
N-Acetylornithine => L-Ornithine. N-Acetylornithine + H2O <=> Acetate + L-Ornithine (R00669, EC 3.5.1.16). Catalysed by acetylornithine deacetylase: Q5W13_06050.
L-Glutamate <=> Ammonia. L-Glutamate + NADP+ + H2O <=> 2-Oxoglutarate + Ammonia + NADPH + H+ (R00248, EC 1.4.1.4). Catalysed by glutamate dehydrogenase (NADP+): gdhA (Q5W13_07130).
L-Glutamine => Ammonia. L-Glutamine + H2O <=> L-Glutamate + Ammonia (R00256, EC 6.3.5.5). Catalysed by carbamoyl-phosphate synthase large subunit: Q5W13_05485, carB; carbamoyl-phosphate synthase small subunit: carA.
2-Oxoglutarate => L-Glutamate. L-Aspartate + 2-Oxoglutarate <=> Oxaloacetate + L-Glutamate (R00355, EC 2.6.1.1). Catalysed by aspartate aminotransferase: Q5W13_03325, Q5W13_03630.
